MapMan bin: Solute transport > primary active transport > V-type ATPase complex > peripheral V1 subcomplex > subunit G
Species: Cucumis sativus L.
Database: MapMan bin assignment (PLAZA 5.0)
Identifier: 24.1.1.2.7
Parent bin: Solute transport > primary active transport > V-type ATPase complex > peripheral V1 subcomplex

Genes assigned to this bin (2):
- CsaV3_2G025980
- CsaV3_3G035760
